Coenzyme A biosynthesis in Pectobacterium parmentieri

Class: Cofactor biosynthesis. Proteins placed by automatic annotation (unreviewed entries).

Sub-pathway: CoA from (R)-pantothenate
Step 1 of 5: pantothenate kinase (EC 2.7.1.33). Genes: coaA (W5S_0208, A0A0H3HYU3)
  (R)-pantothenate + ATP = (R)-4'-phosphopantothenate + ADP + H(+) [RHEA:16373]
Step 3 of 5: phosphopantothenoylcysteine decarboxylase (EC 4.1.1.36); phosphopantothenate--cysteine ligase (CTP) (EC 6.3.2.5). Genes: coaBC (W5S_4543, A0A0H3IC11)
  N-[(R)-4-phosphopantothenoyl]-L-cysteine + H(+) = (R)-4'-phosphopantetheine + CO2 [RHEA:16793]
  (R)-4'-phosphopantothenate + L-cysteine + CTP = N-[(R)-4-phosphopantothenoyl]-L-cysteine + CMP + diphosphate + H(+) [RHEA:19397]
Step 4 of 5: pantetheine-phosphate adenylyltransferase (EC 2.7.7.3). Genes: coaD (W5S_4537, A0A0H3I9C8)
  (R)-4'-phosphopantetheine + ATP + H(+) = 3'-dephospho-CoA + diphosphate [RHEA:19801]
Step 5 of 5: dephospho-CoA kinase (EC 2.7.1.24). Genes: coaE (W5S_3907, A0A0H3I7L0)
  3'-dephospho-CoA + ATP = ADP + CoA + H(+) [RHEA:18245]
